A KEGG organism pathway
Organism: Vibrio harveyi (Prokaryotes > Bacteria > other Gammaproteobacteria > Vibrio)
Genes are placed on KEGG's reference pathway by orthology. The organism may not use every step.

Reactions
* L-Tyrosine => L-Tyrosyl-tRNA(Tyr). ATP + L-Tyrosine + tRNA(Tyr) <=> AMP + Diphosphate + L-Tyrosyl-tRNA(Tyr) (R02918, EC 6.1.1.1). Catalysed by tyrosyl-tRNA synthetase: AL538_21765, AL538_06250.
* L-Alanine => L-Alanyl-tRNA. ATP + L-Alanine + tRNA(Ala) <=> AMP + Diphosphate + L-Alanyl-tRNA (R03038, EC 6.1.1.7). Catalysed by alanyl-tRNA synthetase: AL538_12430, AL538_06680.
* L-Arginine => L-Arginyl-tRNA(Arg). ATP + L-Arginine + tRNA(Arg) <=> AMP + Diphosphate + L-Arginyl-tRNA(Arg) (R03646, EC 6.1.1.19). Catalysed by arginyl-tRNA synthetase: AL538_13825.
* L-Asparagine => L-Asparaginyl-tRNA(Asn). ATP + L-Asparagine + tRNA(Asn) <=> AMP + Diphosphate + L-Asparaginyl-tRNA(Asn) (R03648, EC 6.1.1.22). Catalysed by asparaginyl-tRNA synthetase: AL538_03030.
* L-Cysteine => L-Cysteinyl-tRNA(Cys). ATP + L-Cysteine + tRNA(Cys) <=> AMP + Diphosphate + L-Cysteinyl-tRNA(Cys) (R03650, EC 6.1.1.16). Catalysed by cysteinyl-tRNA synthetase: cysS (AL538_15860).
* L-Glutamine => Glutaminyl-tRNA. ATP + L-Glutamine + tRNA(Gln) <=> AMP + Diphosphate + Glutaminyl-tRNA (R03652, EC 6.1.1.18). Catalysed by glutaminyl-tRNA synthetase: AL538_13675.
* Glycine => Glycyl-tRNA(Gly). ATP + Glycine + tRNA(Gly) <=> AMP + Diphosphate + Glycyl-tRNA(Gly) (R03654, EC 6.1.1.14). Catalysed by glycyl-tRNA synthetase alpha chain: glyQ (AL538_09730); glycyl-tRNA synthetase beta chain: AL538_09725.
* L-Histidine => L-Histidyl-tRNA(His). ATP + L-Histidine + tRNA(His) <=> AMP + Diphosphate + L-Histidyl-tRNA(His) (R03655, EC 6.1.1.21). Catalysed by histidyl-tRNA synthetase: AL538_12410.
* L-Isoleucine => L-Isoleucyl-tRNA(Ile). ATP + L-Isoleucine + tRNA(Ile) <=> AMP + Diphosphate + L-Isoleucyl-tRNA(Ile) (R03656, EC 6.1.1.5). Catalysed by isoleucyl-tRNA synthetase: AL538_11995.
* L-Leucine => L-Leucyl-tRNA. ATP + L-Leucine + tRNA(Leu) <=> AMP + Diphosphate + L-Leucyl-tRNA (R03657, EC 6.1.1.4). Catalysed by leucyl-tRNA synthetase: leuS (AL538_13095).
* L-Lysine => L-Lysyl-tRNA. ATP + L-Lysine + tRNA(Lys) <=> AMP + Diphosphate + L-Lysyl-tRNA (R03658, EC 6.1.1.6). Catalysed by lysyl-tRNA synthetase, class II: lysS (AL538_11910).
* L-Methionine => L-Methionyl-tRNA. ATP + L-Methionine + tRNA(Met) <=> AMP + Diphosphate + L-Methionyl-tRNA (R03659, EC 6.1.1.10). Catalysed by methionyl-tRNA synthetase: metG (AL538_03975).
* L-Methionyl-tRNA + 10-Formyltetrahydrofolate <=> Tetrahydrofolate + N-Formylmethionyl-tRNA (R03940, EC 2.1.2.9). Catalysed by methionyl-tRNA formyltransferase: AL538_09460.
* L-Phenylalanine => L-Phenylalanyl-tRNA(Phe). ATP + L-Phenylalanine + tRNA(Phe) <=> AMP + Diphosphate + L-Phenylalanyl-tRNA(Phe) (R03660, EC 6.1.1.20). Catalysed by phenylalanyl-tRNA synthetase alpha chain: AL538_02060; phenylalanyl-tRNA synthetase beta chain: AL538_02055.
* L-Proline => L-Prolyl-tRNA(Pro). ATP + L-Proline + tRNA(Pro) <=> AMP + Diphosphate + L-Prolyl-tRNA(Pro) (R03661, EC 6.1.1.15). Catalysed by prolyl-tRNA synthetase: AL538_05580.
* L-Serine => L-Seryl-tRNA(Ser). ATP + L-Serine + tRNA(Ser) <=> AMP + Diphosphate + L-Seryl-tRNA(Ser) (R03662, EC 6.1.1.11). Catalysed by seryl-tRNA synthetase: AL538_15670.
* L-Threonine => L-Threonyl-tRNA(Thr). ATP + L-Threonine + tRNA(Thr) <=> AMP + Diphosphate + L-Threonyl-tRNA(Thr) (R03663, EC 6.1.1.3). Catalysed by threonyl-tRNA synthetase: AL538_02130.
* L-Tryptophan => L-Tryptophanyl-tRNA(Trp). ATP + L-Tryptophan + tRNA(Trp) <=> AMP + Diphosphate + L-Tryptophanyl-tRNA(Trp) (R03664, EC 6.1.1.2). Catalysed by tryptophanyl-tRNA synthetase: trpS (AL538_08035), trpS (AL538_15585).
* L-Valine => L-Valyl-tRNA(Val). ATP + L-Valine + tRNA(Val) <=> AMP + Diphosphate + L-Valyl-tRNA(Val) (R03665, EC 6.1.1.9). Catalysed by valyl-tRNA synthetase: AL538_07255.
* L-Aspartate => L-Aspartyl-tRNA(Asp). tRNA(Asp) + L-Aspartate + ATP <=> L-Aspartyl-tRNA(Asp) + Diphosphate + AMP (R05577, EC 6.1.1.12). Catalysed by aspartyl-tRNA synthetase: AL538_14895.
* L-Glutamate => L-Glutamyl-tRNA(Glu). tRNA(Glu) + L-Glutamate + ATP <=> L-Glutamyl-tRNA(Glu) + Diphosphate + AMP (R05578, EC 6.1.1.17). Catalysed by glutamyl-tRNA synthetase: AL538_13365.
* L-Serine => L-Seryl-tRNA(Sec). ATP + L-Serine + tRNA(Sec) <=> AMP + Diphosphate + L-Seryl-tRNA(Sec) (R08218, EC 6.1.1.11). Catalysed by seryl-tRNA synthetase: AL538_15670.

Other genes on the map
* AL538_20345: tRNA-Ala [K14218]
* AL538_07620: tRNA-Ala [K14218]
* AL538_08515: tRNA-Ala [K14218]
* AL538_09380: tRNA-Ala [K14218]
* AL538_12135: tRNA-Ala [K14218]
* AL538_07160: tRNA-Ala [K14218]
* AL538_09180: tRNA-Ala [K14218]
* AL538_06630: tRNA-Arg [K14219]
* AL538_06660: tRNA-Arg [K14219]
* AL538_06625: tRNA-Arg [K14219]
* AL538_09865: tRNA-Arg [K14219]
* AL538_13390: tRNA-Arg [K14219]
* AL538_13925: tRNA-Arg [K14219]
* AL538_06620: tRNA-Arg [K14219]
* AL538_06635: tRNA-Arg [K14219]
* AL538_06640: tRNA-Arg [K14219]
* AL538_06645: tRNA-Arg [K14219]
* AL538_06650: tRNA-Arg [K14219]
* AL538_07095: tRNA-Asn [K14220]
* AL538_07080: tRNA-Asn [K14220]
* AL538_04135: tRNA-Asn [K14220]
* AL538_07115: tRNA-Asn [K14220]
* AL538_07125: tRNA-Asn [K14220]
* AL538_09820: tRNA-Asp [K14221]
* AL538_07135: tRNA-Asp [K14221]
* AL538_07605: tRNA-Asp [K14221]
* AL538_08750: tRNA-Asp [K14221]
* AL538_09360: tRNA-Asp [K14221]
* AL538_12155: tRNA-Asp [K14221]
* AL538_03300: tRNA-Cys [K14222]
* AL538_24650: tRNA-Cys [K14222]
* AL538_24655: tRNA-Cys [K14222]
* AL538_24700: tRNA-Cys [K14222]
* AL538_24725: tRNA-Cys [K14222]
* AL538_13165: tRNA-Gln [K14223]
* AL538_13140: tRNA-Gln [K14223]
* AL538_13175: tRNA-Gln [K14223]
* AL538_13195: tRNA-Gln [K14223]
* AL538_13205: tRNA-Gln [K14223]
* AL538_13225: tRNA-Gln [K14223]
* AL538_08775: tRNA-Glu [K14224]
* AL538_08795: tRNA-Glu [K14224]
* AL538_09390: tRNA-Glu [K14224]
* AL538_09795: tRNA-Glu [K14224]
* AL538_12140: tRNA-Glu [K14224]
* AL538_20335: tRNA-Glu [K14224]
* AL538_03285: tRNA-Gly [K14225]
* AL538_03295: tRNA-Gly [K14225]
* AL538_08130: tRNA-Gly [K14225]
* AL538_08140: tRNA-Gly [K14225]
* AL538_24660: tRNA-Gly [K14225]
* AL538_08150: tRNA-Gly [K14225]
* AL538_08180: tRNA-Gly [K14225]
* AL538_08700: tRNA-Gly [K14225]
* AL538_24705: tRNA-Gly [K14225]
* AL538_25805: tRNA-Gly [K14225]
* AL538_08135: tRNA-Gly [K14225]
* AL538_08160: tRNA-Gly [K14225]
* AL538_08170: tRNA-Gly [K14225]
* AL538_09870: tRNA-His [K14226]
* AL538_09880: tRNA-His [K14226]
* AL538_07165: tRNA-Ile [K14227]
* AL538_07625: tRNA-Ile [K14227]
* AL538_08520: tRNA-Ile [K14227]
* AL538_09185: tRNA-Ile [K14227]
* AL538_03290: tRNA-Leu [K14228]
* AL538_06195: tRNA-Leu [K14228]
* AL538_07220: tRNA-Leu [K14228]
* AL538_13150: tRNA-Leu [K14228]
* AL538_13210: tRNA-Leu [K14228]
* AL538_13215: tRNA-Leu [K14228]
* AL538_13230: tRNA-Leu [K14228]
* AL538_13190: tRNA-Leu [K14228]
* AL538_20695: tRNA-Leu [K14228]
* AL538_24665: tRNA-Leu [K14228]
* AL538_24710: tRNA-Leu [K14228]
* AL538_13160: tRNA-Leu [K14228]
* AL538_13180: tRNA-Leu [K14228]
* AL538_13200: tRNA-Leu [K14228]
* AL538_13170: tRNA-Leu [K14228]
* AL538_13135: tRNA-Leu [K14228]
* AL538_13145: tRNA-Leu [K14228]
* AL538_09385: tRNA-Lys [K14229]
* AL538_09800: tRNA-Lys [K14229]
* AL538_20340: tRNA-Lys [K14229]
* AL538_08770: tRNA-Lys [K14229]
* AL538_08155: tRNA-Met [K14230]
* AL538_08165: tRNA-Met [K14230]
* AL538_13185: tRNA-Met [K14230]
* AL538_13220: tRNA-Met [K14230]
* AL538_13235: tRNA-Met [K14230]
* AL538_11365: tRNA-Met [K14230]
* AL538_08175: tRNA-Met [K14230]
* AL538_13155: tRNA-Met [K14230]
* AL538_06190: tRNA-Met [K14230]
* AL538_08125: tRNA-Met [K14230]
* AL538_08145: tRNA-Met [K14230]
* AL538_07090: tRNA-Phe [K14231]
* AL538_07105: tRNA-Phe [K14231]
* AL538_07075: tRNA-Phe [K14231]
* AL538_07065: tRNA-Phe [K14231]
* AL538_09875: tRNA-Pro [K14232]
* AL538_09885: tRNA-Pro [K14232]
* AL538_13315: tRNA-Pro [K14232]
* AL538_06655: tRNA-Ser [K14233]
* AL538_06665: tRNA-Ser [K14233]
* AL538_15090: tRNA-Ser [K14233]
* AL538_20365: tRNA-Ser [K14233]
* AL538_04600: tRNA-Ser [K14233]
* AL538_09165: tRNA-Ser [K14233]
* AL538_25520: tRNA-Ser [K14233]
* AL538_07145: tRNA-Thr [K14234]
* AL538_08695: tRNA-Thr [K14234]
* AL538_07070: tRNA-Thr [K14234]
* AL538_07085: tRNA-Thr [K14234]
* AL538_07110: tRNA-Thr [K14234]
* AL538_08710: tRNA-Thr [K14234]
* AL538_07120: tRNA-Thr [K14234]
* AL538_08745: tRNA-Trp [K14235]
* AL538_12160: tRNA-Trp [K14235]
* AL538_08705: tRNA-Tyr [K14236]
* AL538_14370: tRNA-Tyr [K14236]
* AL538_14375: tRNA-Tyr [K14236]
* AL538_14385: tRNA-Tyr [K14236]
* AL538_14395: tRNA-Tyr [K14236]
* AL538_14380: tRNA-Tyr [K14236]
* AL538_14390: tRNA-Tyr [K14236]
* AL538_09375: tRNA-Val [K14237]
* AL538_09805: tRNA-Val [K14237]
* AL538_20350: tRNA-Val [K14237]
* AL538_01630: tRNA-Val [K14237]
* AL538_01625: tRNA-Val [K14237]
* AL538_08765: tRNA-Val [K14237]

This pathway is Aminoacyl-tRNA biosynthesis - Vibrio harveyi.
KEGG pathway vhr00970
Class: Genetic Information Processing > Translation
